L-tryptophan biosynthesis in Epibacterium ulvae

Class: Amino-acid biosynthesis. Proteins placed by automatic annotation (unreviewed entries).

Sub-pathway: L-tryptophan from chorismate
Step 1 of 5: anthranilate synthase (EC 4.1.3.27). Genes: trpE (SAMN04488118_10389, A0A1G5Q7F3)
  chorismate + L-glutamine = anthranilate + pyruvate + L-glutamate + H(+) [RHEA:21732]
Step 2 of 5: anthranilate phosphoribosyltransferase (EC 2.4.2.18). Genes: trpD (SAMN04488118_10379, A0A1G5Q6D6)
  N-(5-phospho-beta-D-ribosyl)anthranilate + diphosphate = 5-phospho-alpha-D-ribose 1-diphosphate + anthranilate [RHEA:11768]
Step 3 of 5: phosphoribosylanthranilate isomerase (EC 5.3.1.24). Genes: trpF (SAMN04488118_104208, A0A1G5QHJ7), trpF (SAMN04488118_10772, A0A1G5R0I8)
  N-(5-phospho-beta-D-ribosyl)anthranilate = 1-(2-carboxyphenylamino)-1-deoxy-D-ribulose 5-phosphate [RHEA:21540]
Step 4 of 5: indole-3-glycerol-phosphate synthase (EC 4.1.1.48). Genes: trpC (SAMN04488118_10377, A0A1G5Q6E6)
  1-(2-carboxyphenylamino)-1-deoxy-D-ribulose 5-phosphate + H(+) = (1S,2R)-1-C-(indol-3-yl)glycerol 3-phosphate + CO2 + H2O [RHEA:23476]
Step 5 of 5: tryptophan synthase (EC 4.2.1.20). Genes: trpA (SAMN04488118_105287, A0A1G5QSZ8), trpB (SAMN04488118_10769, A0A1G5R097)
  (1S,2R)-1-C-(indol-3-yl)glycerol 3-phosphate + L-serine = D-glyceraldehyde 3-phosphate + L-tryptophan + H2O [RHEA:10532]
